Thyroid hormone synthesis - Ursus maritimus (polar bear)
KEGG pathway umr04918
Organism: Ursus maritimus (polar bear) (Eukaryotes > Animals > Mammals > Carnivora)
Derived from the reference map by orthology, which does not show that the pathway is active here.
Class: Organismal Systems > Endocrine system

Thyroid hormones triiodothyronine (T3) and thyroxine (T4) are essential for normal development, growth and metabolic homeostasis in all vertebrates, and synthesized in the thyroid gland. The functional unit of the thyroid gland is the follicle, delimited by a monolayer of thyrocytes. Polarized thyrocytes surround the follicular lumen; with their basal and apical surfaces facing the bloodstream and the lumen, respectively. To synthesize thyroid hormones, thyrocytes take up iodide at their basal side and concentrate it into the lumen. They also secrete in this lumen the specialized protein thyroglobulin (TG) which serves as a store for the hormones. In the follicular lumen oxidation of iodine, iodination of tyrosines (MIT, 3-monoiodotyrosine; DIT, 3,5-diiodotyrosine) and coupling of iodotyrosines takes place on tyrosine residues in TG, resulting in T3 and T4 synthesis. Iodinated TG is resorbed through the apical membrane and degraded to form T3/T4 in lysosomes; the T3/T4 is then secreted through the basal membrane.

## Interactions and regulation (reference wiring, genes placed by orthology)
  TSHB/CGA activates TSHR.
  TSHR activates 103670935 [GNAS]/103670936 [GNAS] and GNAQ.
  GNAQ activates PLCB1 group (PLCB1, PLCB4, PLCB3, 103673552 [PLCB], 121099746 [PLCB]).
  PLCB1 group activates Diacylglycerol and D-myo-Inositol 1,4,5-trisphosphate.
  D-myo-Inositol 1,4,5-trisphosphate activates ITPR1/ITPR2/ITPR3.
  Diacylglycerol activates PRKCA/PRKCB/PRKCG.
  PRKCA/PRKCB/PRKCG activates TTF1, TTF2, PAX8 and CREB1 group (CREB1, ATF2, ATF4, CREB3, CREB3L4, CREB3L2, CREB3L1, CREB3L3, ATF6B, 103658932 [CREB5]).
  CREB1 group induces expression of TG.
  PAX8 induces expression of TG.
  TTF2 induces expression of TG.
  TTF1 induces expression of TG.
  103670935 [GNAS]/103670936 [GNAS] activates ADCY1 group (ADCY1, ADCY2, ADCY3, ADCY4, ADCY5, ADCY6, ADCY7, ADCY8, ADCY9).
  ADCY1 group activates 3',5'-Cyclic AMP.
  3',5'-Cyclic AMP activates PRKACB/PRKACA.
  PRKACB/PRKACA activates TTF1, TTF2, PAX8 and CREB1 group.
  121102415 [ASGR1]/103660460 [ASGR2] binds TG.
  DUOXA2 activates DUOX2/DUOX1.
  3-Iodo-L-tyrosine binds TG.
  3,5-Diiodo-L-tyrosine binds TG.
  Triiodothyronine binds TG.
  Thyroxine binds TG.
  LRP2 binds TG.

## Genes
  DUOXA2 (103656576): dual oxidase maturation factor 2 isoform X1 [K17232]
  DUOX2 (103656587): LOW QUALITY PROTEIN: dual oxidase 2 [K13411; EC 1.6.3.1, 1.11.1.-]
  DUOX1 (103656588): LOW QUALITY PROTEIN: dual oxidase 1 [K13411; EC 1.6.3.1, 1.11.1.-]
  TG (103656729): thyroglobulin [K10809]
  103658932: cyclic AMP-responsive element-binding protein 5 [K09047]
  GSR (103659081): glutathione reductase, mitochondrial [K00383; EC 1.8.1.7]
  TPO (103659385): thyroid peroxidase isoform X1 [K00431; EC 1.11.1.8]
  ATF2 (103659593): cyclic AMP-dependent transcription factor ATF-2 isoform X1 [K04450]
  CGA (103659748): glycoprotein hormones alpha chain [K08522]
  CREB1 (103659802): cyclic AMP-responsive element-binding protein 1 isoform X1 [K05870]
  LRP2 (103659884): low-density lipoprotein receptor-related protein 2 [K06233]
  ATP1B2 (103660367): sodium/potassium-transporting ATPase subunit beta-2 [K01540]
  103660460: asialoglycoprotein receptor 2 [K10064]
  ADCY8 (103661704): adenylate cyclase type 8 [K08048; EC 4.6.1.1]
  PRKACB (103662972): cAMP-dependent protein kinase catalytic subunit beta isoform X1 [K04345; EC 2.7.11.11]
  TTR (103663250): transthyretin [K20731]
  GNAQ (103663281): guanine nucleotide-binding protein G(q) subunit alpha [K04634]
  GPX8 (103663677): probable glutathione peroxidase 8 isoform X1 [K00432; EC 1.11.1.9]
  GPX3 (103664585): glutathione peroxidase 3 [K00432; EC 1.11.1.9]
  ITPR2 (103665275): inositol 1,4,5-trisphosphate receptor type 2 [K04959]
  ALB (103665303): albumin isoform X2 [K16141]
  ITPR3 (103665553): inositol 1,4,5-trisphosphate receptor type 3 [K04960]
  PRKCA (103665907): protein kinase C alpha type isoform X1 [K02677; EC 2.7.11.13]
  IYD (103666913): iodotyrosine deiodinase 1 [K17231; EC 1.21.1.1]
  CREB3 (103667087): cyclic AMP-responsive element-binding protein 3 [K09048]
  CREB3L4 (103668409): cyclic AMP-responsive element-binding protein 3-like protein 4 isoform X1 [K09048]
  ADCY9 (103668547): adenylate cyclase type 9 [K08049; EC 4.6.1.1]
  PRKCB (103668895): LOW QUALITY PROTEIN: protein kinase C beta type [K19662; EC 2.7.11.13]
  SERPINA7 (103668925): thyroxine-binding globulin [K20734]
  CREB3L2 (103669052): cyclic AMP-responsive element-binding protein 3-like protein 2 isoform X1 [K09048]
  PDIA4 (103669067): protein disulfide-isomerase A4 [K09582; EC 5.3.4.1]
  ATP1B1 (103669178): sodium/potassium-transporting ATPase subunit beta-1 [K01540]
  ATP1A1 (103669413): sodium/potassium-transporting ATPase subunit alpha-1 [K01539; EC 7.2.2.13]
  TSHB (103669418): thyrotropin subunit beta [K05251]
  ITPR1 (103669597): inositol 1,4,5-trisphosphate receptor type 1 [K04958]
  TTF1 (103670252): transcription termination factor 1 [K15225]
  HSPA5 (103670323): endoplasmic reticulum chaperone BiP [K09490; EC 5.6.1.10]
  TSHR (103670618): thyrotropin receptor [K04249]
  GPX7 (103670709): glutathione peroxidase 7 isoform X1 [K00432; EC 1.11.1.9]
  103670935: guanine nucleotide-binding protein G(s) subunit alpha [K04632]
  103670936: guanine nucleotide-binding protein G(s) subunit alpha [K04632]
  ADCY3 (103671685): adenylate cyclase type 3 [K08043; EC 4.6.1.1]
  PAX8 (103671861): paired box protein Pax-8 [K09293]
  103672049: sodium/potassium-transporting ATPase subunit alpha-4 [K01539; EC 7.2.2.13]
  ATP1A2 (103672113): sodium/potassium-transporting ATPase subunit alpha-2 [K01539; EC 7.2.2.13]
  GPX2 (103672204): glutathione peroxidase 2 [K00432; EC 1.11.1.9]
  CREB3L1 (103672393): cyclic AMP-responsive element-binding protein 3-like protein 1 [K09048]
  PRKCG (103672914): protein kinase C gamma type [K19663; EC 2.7.11.13]
  103673552: 1-phosphatidylinositol 4,5-bisphosphate phosphodiesterase beta-2 [K05858; EC 3.1.4.11]
  ADCY7 (103673916): adenylate cyclase type 7 isoform X1 [K08047; EC 4.6.1.1]
  PLCB1 (103674425): 1-phosphatidylinositol 4,5-bisphosphate phosphodiesterase beta-1 isoform X1 [K05858; EC 3.1.4.11]
  PLCB4 (103674426): 1-phosphatidylinositol 4,5-bisphosphate phosphodiesterase beta-4 [K05858; EC 3.1.4.11]
  ADCY1 (103674675): adenylate cyclase type 1 [K08041; EC 4.6.1.1]
  SLC26A4 (103674706): pendrin [K14702]
  GPX1 (103675099): glutathione peroxidase 1 [K00432; EC 1.11.1.9]
  SLC5A5 (103675166): sodium/iodide cotransporter [K14385]
  ADCY6 (103675618): adenylate cyclase type 6 [K08046; EC 4.6.1.1]
  ATF4 (103676372): cyclic AMP-dependent transcription factor ATF-4 [K04374]
  HSP90B1 (103676491): endoplasmin [K09487]
  ATP1B3 (103678432): sodium/potassium-transporting ATPase subunit beta-3 isoform X1 [K01540]
  ADCY5 (103678826): adenylate cyclase type 5 [K08045; EC 4.6.1.1]
  ADCY2 (103679250): adenylate cyclase type 2 [K08042; EC 4.6.1.1]
  ADCY4 (103679331): adenylate cyclase type 4 isoform X2 [K08044; EC 4.6.1.1]
  PLCB3 (103679549): 1-phosphatidylinositol 4,5-bisphosphate phosphodiesterase beta-3 [K05858; EC 3.1.4.11]
  CANX (103679986): calnexin [K08054]
  ATP1A3 (103680185): sodium/potassium-transporting ATPase subunit alpha-3 [K01539; EC 7.2.2.13]
  ATP1B4 (103680217): protein ATP1B4 [K01540]
  TTF2 (103680861): transcription termination factor 2 [K15173; EC 5.6.2.-]
  CREB3L3 (103681679): cyclic AMP-responsive element-binding protein 3-like protein 3 [K09048]
  GPX5 (103681951): epididymal secretory glutathione peroxidase isoform X1 [K00432; EC 1.11.1.9]
  GPX6 (103681952): glutathione peroxidase 6 [K00432; EC 1.11.1.9]
  PRKACA (103682183): cAMP-dependent protein kinase catalytic subunit alpha [K04345; EC 2.7.11.11]
  ATF6B (103682282): cyclic AMP-dependent transcription factor ATF-6 beta isoform X1 [K09049]
  121099746: 1-phosphatidylinositol 4,5-bisphosphate phosphodiesterase beta-2 isoform X1 [K05858; EC 3.1.4.11]
  121102415: asialoglycoprotein receptor 1 [K10063]

## Compounds on the reference map, across all species
H2O; NADPH; NADP+; Oxygen; Hydrogen peroxide; Glutathione; Calcium cation; D-Glucose 6-phosphate; D-Ribose 5-phosphate; Glutathione disulfide; Diacylglycerol; D-Xylulose 5-phosphate; Potassium cation; 3',5'-Cyclic AMP; Iodide; 3,5-Diiodo-L-tyrosine; D-myo-Inositol 1,4,5-trisphosphate; Sodium cation; Thyroxine; Triiodothyronine; 3-Iodo-L-tyrosine

## Related pathways
  Tyrosine metabolism; Glutathione metabolism; Calcium signaling pathway; Lysosome; Peroxisome; Tight junction
